Organism: Roseivirga pacifica. Proteins placed by automatic annotation (unreviewed entries).

Other members. Genes: efp (SAMN05216290_3545, A0A1I0RGU6)

Pathway: polypeptide chain elongation (protein biosynthesis) in Roseivirga pacifica.
